Ether lipid metabolism - Marinobacter salinus
KEGG pathway msq00565
Organism: Marinobacter salinus (Prokaryotes > Bacteria > other Gammaproteobacteria > Marinobacter)
Projected from a reference pathway through KEGG orthologs, so not all of it need apply to this organism.
Class: Metabolism > Lipid metabolism

Reactions:
  O-1-Alk-1-enyl-2-acyl-sn-glycero-3-phosphoethanolamine => 1-(1-Alkenyl)-sn-glycero-3-phosphoethanolamine. O-1-Alk-1-enyl-2-acyl-sn-glycero-3-phosphoethanolamine + H2O <=> 1-(1-Alkenyl)-sn-glycero-3-phosphoethanolamine + Carboxylate (R07379, EC 3.1.1.4). Catalysed by phospholipase A1/A2: BKP64_13290; TAG lipase / steryl ester hydrolase / phospholipase A2 / LPA acyltransferase: BKP64_04850, BKP64_05480.
  1-Radyl-2-acyl-sn-glycero-3-phosphocholine => 1-Organyl-2-lyso-sn-glycero-3-phosphocholine. 1-Radyl-2-acyl-sn-glycero-3-phosphocholine + H2O <=> 1-Organyl-2-lyso-sn-glycero-3-phosphocholine + Carboxylate (R07387, EC 3.1.1.4). Catalysed by phospholipase A1/A2: BKP64_13290; TAG lipase / steryl ester hydrolase / phospholipase A2 / LPA acyltransferase: BKP64_04850, BKP64_05480.
  Acylglycerone phosphate => O-Alkylglycerone phosphate. Acylglycerone phosphate + Long-chain alcohol <=> O-Alkylglycerone phosphate + Long-chain acid anion (R04311, EC 2.5.1.26). Catalysed by alkyldihydroxyacetonephosphate synthase: BKP64_06220.
